Glycerophospholipid metabolism in Acidovorax delafieldii 2AN

Class: Membrane lipid metabolism. Proteins placed by automatic annotation (unreviewed entries).

Member: glycerol-3-phosphate dehydrogenase [NAD(P)(+)] (EC 1.1.1.94); glycerol-3-phosphate dehydrogenase (NAD(+)) (EC 1.1.1.8). Genes: gpsA (AcdelDRAFT_3394, C5T914)
  sn-glycerol 3-phosphate + NAD(+) = dihydroxyacetone phosphate + NADH + H(+) [RHEA:11092]
  sn-glycerol 3-phosphate + NADP(+) = dihydroxyacetone phosphate + NADPH + H(+) [RHEA:11096]
